Pathway: Cyanoamino acid metabolism - Streptomyces bathyalis
KEGG pathway sbat00460
Organism: Streptomyces bathyalis (Prokaryotes > Bacteria > Actinomycetota > Streptomyces)
Projected from a reference pathway through KEGG orthologs, so not all of it need apply to this organism.
Class: Metabolism > Metabolism of other amino acids

Reactions
* 3-Cyano-L-alanine => gamma-Glutamyl-beta-cyanoalanine. 3-Cyano-L-alanine + L-Glutamate <=> gamma-Glutamyl-beta-cyanoalanine + H2O (R03970, EC 2.3.2.2). Catalysed by gamma-glutamyltranspeptidase / glutathione hydrolase: G4Z16_04775, ggt (G4Z16_04960).
* 3-Aminopropiononitrile => gamma-Glutamyl-beta-aminopropiononitrile. 3-Aminopropiononitrile + L-Glutamate <=> gamma-Glutamyl-beta-aminopropiononitrile + H2O (R03971, EC 2.3.2.2). Catalysed by gamma-glutamyltranspeptidase / glutathione hydrolase: G4Z16_04775, ggt.
* Dhurrin => (S)-4-Hydroxymandelonitrile. Dhurrin + H2O <=> (S)-4-Hydroxymandelonitrile + beta-D-Glucose (R10035, EC 3.2.1.21). Catalysed by beta-glucosidase: G4Z16_02425, G4Z16_08310, G4Z16_30280; beta-glucosidase: G4Z16_05120, G4Z16_31515.
* Glycine <=> L-Serine. 5,10-Methylenetetrahydrofolate + Glycine + H2O <=> Tetrahydrofolate + L-Serine (R00945, EC 2.1.2.1). Catalysed by glycine hydroxymethyltransferase: G4Z16_08640.
* Prunasin => Mandelonitrile. Prunasin + H2O <=> Mandelonitrile + D-Glucose (R02558, EC 3.2.1.21). Catalysed by beta-glucosidase: G4Z16_02425, G4Z16_08310, G4Z16_30280; beta-glucosidase: G4Z16_05120, G4Z16_31515.
* Amygdalin => Prunasin. Prunasin + D-Glucose <=> Amygdalin + H2O (R02985, EC 3.2.1.21). Catalysed by beta-glucosidase: G4Z16_02425, G4Z16_08310, G4Z16_30280; beta-glucosidase: G4Z16_05120, G4Z16_31515.
* Lotaustralin => (2R)-2-Hydroxy-2-methylbutanenitrile. Lotaustralin + H2O <=> (2R)-2-Hydroxy-2-methylbutanenitrile + beta-D-Glucose (R10039, EC 3.2.1.21). Catalysed by beta-glucosidase: G4Z16_02425, G4Z16_08310, G4Z16_30280; beta-glucosidase: G4Z16_05120, G4Z16_31515.
* Linamarin => Acetone cyanohydrin. Linamarin + H2O <=> Acetone cyanohydrin + beta-D-Glucose (R10040, EC 3.2.1.21). Catalysed by beta-glucosidase: G4Z16_02425, G4Z16_08310, G4Z16_30280; beta-glucosidase: G4Z16_05120, G4Z16_31515.
